UMP biosynthesis via de novo pathway in Nocardia pseudobrasiliensis

Class: Pyrimidine metabolism. Proteins placed by automatic annotation (unreviewed entries).

Sub-pathway: (S)-dihydroorotate from bicarbonate
Step 1 of 3: carbamoyl-phosphate synthase (glutamine-hydrolyzing) (EC 6.3.5.5); glutaminase (EC 3.5.1.2). Genes: carA (DFR76_103426, A0A370I9F5)
  hydrogencarbonate + L-glutamine + 2 ATP + H2O = carbamoyl phosphate + L-glutamate + 2 ADP + phosphate + 2 H(+) [RHEA:18633]
  L-glutamine + H2O = L-glutamate + NH4(+) [RHEA:15889]
Step 1 of 3: carbamoyl-phosphate synthase (glutamine-hydrolyzing) (EC 6.3.5.5); carbamoyl-phosphate synthase (ammonia) (EC 6.3.4.16). Genes: carB (DFR76_103425, A0A370ID80)
  hydrogencarbonate + L-glutamine + 2 ATP + H2O = carbamoyl phosphate + L-glutamate + 2 ADP + phosphate + 2 H(+) [RHEA:18633]
  hydrogencarbonate + NH4(+) + 2 ATP = carbamoyl phosphate + 2 ADP + phosphate + 2 H(+) [RHEA:18029]
Step 2 of 3: aspartate carbamoyltransferase (EC 2.1.3.2). Genes: pyrB (DFR76_103429, A0A370I9I4)
  carbamoyl phosphate + L-aspartate = N-carbamoyl-L-aspartate + phosphate + H(+) [RHEA:20013]
Step 3 of 3: dihydroorotase (EC 3.5.2.3). Genes: pyrC (DFR76_103428, A0A370I9H1)
  (S)-dihydroorotate + H2O = N-carbamoyl-L-aspartate + H(+) [RHEA:24296]

Sub-pathway: orotate from (S)-dihydroorotate (quinone route)
Step 1 of 1: dihydroorotate dehydrogenase (quinone) (EC 1.3.5.2). Genes: pyrD (DFR76_110119, A0A370HY36)
  (S)-dihydroorotate + a quinone = orotate + a quinol [RHEA:30187]

Sub-pathway: UMP from orotate
Step 1 of 2: orotate phosphoribosyltransferase (EC 2.4.2.10). Genes: pyrE (DFR76_111281, A0A370HXL8)
  orotidine 5'-phosphate + diphosphate = orotate + 5-phospho-alpha-D-ribose 1-diphosphate [RHEA:10380]
Step 2 of 2: orotidine-5'-phosphate decarboxylase (EC 4.1.1.23). Genes: pyrF (DFR76_103423, A0A370I9F7)
  orotidine 5'-phosphate + H(+) = UMP + CO2 [RHEA:11596]
